Rhizophagus_irregularis_DAOM_181602=DAOM_197198_GEM (pwendering/RhiirGEM): Carbohydrate metabolism
Organism: Rhizophagus irregularis DAOM 181602=DAOM 197198
113 reactions and 107 genes.

reaction | equation | compartment | EC | gene rule | PMID
r0004_m0: 5 10 methenyltetrahydrofolate 5 hydrolase m0 | 5 10 methenyltetrahydrofolate + h2o → 10_formyltetrahydrofolate + h_plus | mitochondrion | 1.3.1.13 | OCT59_005556 [GLOIN_2v1687527] | -
r0279_m0: succinate coa ligase adp forming m0 | succinyl_coa + phosphate + adp ⇌ succinate + atp + coa + h_plus | mitochondrion | 6.2.1.5 | OCT59_010980 [GLOIN_2v536481] | -
r0373_m0: succinate quinone oxidoreductase m0 | succinate + ubiquinone_6 → fumarate + ubiquinol_6 | mitochondrion | 1.3.5.1 | OCT59_017563 [GLOIN_2v1600420] and OCT59_029516 [GLOIN_2v205124] and OCT59_029536 [GLOIN_2v1632017] and OCT59_008211 [GLOIN_2v1627965] | -
r0173_m0: fumarase_m0 | fumarate + h2o ⇌ l_malate | mitochondrion | 4.2.1.2 | OCT59_021989 [GLOIN_2v1528645] | -
r1597_m0: s malate nad oxidoreductase m0 | nad + l_malate ⇌ oxaloacetate + nadh + h_plus | mitochondrion | 1.1.1.37 | OCT59_022081 [GLOIN_2v1460676] or OCT59_014593 [GLOIN_2v1831472] | -
r0074_m0: citrate synthase m0 | oxaloacetate + acetyl_coa + h2o → citrate + coa + h_plus | mitochondrion | 2.3.3.1, 2.3.3.16, 2.3.3.3 | OCT59_005391 [GLOIN_2v1528221] | -
r1552_m0: aconitase_m0 | citrate → h2o + cis-aconitate | mitochondrion | 4.2.1.3 | OCT59_001933 [GLOIN_2v1575229] | -
r1553_m0: aconitase_m0 | h2o + cis-aconitate ⇌ isocitrate | mitochondrion | 4.2.1.3 | OCT59_001933 [GLOIN_2v1575229] | -
r0116_m0: isocitrate nad plus oxidoreductase decarboxylating m0 | nad + isocitrate → nadh + 2_oxoglutarate + co2 | mitochondrion | 1.1.1.286, 1.1.1.41 | OCT59_020726 [GLOIN_2v1466149] and OCT59_020646 [GLOIN_2v1610795] | -
r0218_m0: 2 oxoglutarate dehydrogenase complex m0 | nad + 2_oxoglutarate + coa → succinyl_coa + nadh + co2 | mitochondrion | - | OCT59_016791 [GLOIN_2v1607849] or OCT59_030090 [GLOIN_2v1718325] or OCT59_017460 [GLOIN_2v1487902] or OCT59_016791 [GLOIN_2v1607849] | -
r0351_m0: oxoglutarate dehydrogenase dihydrolipoamide s succinyltransferase m0 | succinyl_coa + dihydrolipoamide → coa + s_succinyldihydrolipoamide | mitochondrion | 2.3.1.61 | OCT59_016791 [GLOIN_2v1607849] | -
r0420_m0: succinate fad oxidoreductase m0 | fad + succinate + h_plus → fumarate + fadh2 | mitochondrion | 1.3.5.1 | OCT59_017563 [GLOIN_2v1600420] and OCT59_029516 [GLOIN_2v205124] and OCT59_029536 [GLOIN_2v1632017] and OCT59_008211 [GLOIN_2v1627965] | -
r0473_m0: acetolactate synthase m0 | 2 pyruvate + h_plus ⇌ 2_acetolactate + co2 | mitochondrion | 2.2.1.6 | OCT59_005262 [GLOIN_2v1532038] | -
r0474_m0: 2 acetolactate pyruvate lyase carboxylating m0 | pyruvate + 2 hydroxyethyl thpp ⇌ 2_acetolactate + tpp | mitochondrion | 2.2.1.6 | OCT59_005262 [GLOIN_2v1532038] | -
r1598_m0: oxaloacetate carboxy lyase m0 | oxaloacetate + h_plus → pyruvate + co2 | mitochondrion | 4.1.1.112 | OCT59_022081 [GLOIN_2v1460676] or OCT59_014593 [GLOIN_2v1831472] | -
r0090_m0: pyruvate nad plus 2 oxidoreductase coa acetylating m0 | nad + pyruvate + coa → nadh + acetyl_coa + co2 | mitochondrion | 1.2.4.1, 2.3.1.12 | (OCT59_029444 [GLOIN_2v1620498] or OCT59_011159 [GLOIN_2v1539838]) and (OCT59_012254 [GLOIN_2v1504139] or OCT59_009246 [GLOIN_2v1677072]) | -
r0013_m0: acetyl coa hydrolase m0 | acetyl_coa + h2o → acetate + coa + h_plus | mitochondrion | 3.1.2.1 | OCT59_021996 [GLOIN_2v1509707] | -
r0048_m0: acetate coa ligase amp forming m0 | acetate + atp + coa → acetyl_coa + ppi + amp | mitochondrion | 6.2.1.1 | OCT59_027758 [GLOIN_2v1502793] | -
r0398_m0: pyruvate carbon dioxide ligase adp forming m0 | h2co3 + pyruvate + atp → phosphate + oxaloacetate + adp | mitochondrion | 6.4.1.1 | OCT59_029634 [GLOIN_2v1872853] | -
r0008_e0: mannan 1 2 1 3 alpha mannosidase | mannan + h2o ⇌ d_mannose | extracellular | 3.2.1.163 | OCT59_005093 [GLOIN_2v1675512] | -
r0012_c0: atp d ribose 5 phosphotransferase | d_ribose + atp ⇌ ribose 5 phosphate + adp + h_plus | cytoplasm | 2.7.1.15 | OCT59_001934 [GLOIN_2v1575221] | -
r0058_c0: atp d ribose 5 phosphate diphosphotransferase | ribose 5 phosphate + atp ⇌ 5 phospho alpha d ribose 1 diphosphate + amp + h_plus | cytoplasm | 2.7.6.1 | OCT59_012231 [GLOIN_2v1767857] or OCT59_022752 [GLOIN_2v1564262] or OCT59_012231 [GLOIN_2v1767857] or OCT59_029696 [GLOIN_2v1459445] | -
r0015_c0: ethanol nad plus oxidoreductase | nad + ethanol ⇌ acetaldehyde + nadh + h_plus | cytoplasm | 1.1.1.1, 1.1.1.71 | OCT59_010555 [GLOIN_2v1654796] | -
r0106_c0: acetaldehyde nadp plus oxidoreductase | acetaldehyde + nadp + h2o → acetate + nadph + 2 h_plus | cytoplasm | 1.2.1.4 | OCT59_001963 [GLOIN_2v1575015] | -
r0020_c0: acetate coa ligase amp forming | acetate + atp + coa → acetyl_coa + ppi + amp | cytoplasm | 6.2.1.1 | OCT59_027758 [GLOIN_2v1502793] | -
r0049_c0: acetyl coa hydrolase | acetyl_coa + h2o → acetate + coa + h_plus | cytoplasm | 3.1.2.1 | OCT59_021996 [GLOIN_2v1509707] | -
r0271_c0: atp acetate phosphotransferase | acetate + atp ⇌ acetylphosphate + adp | cytoplasm | 2.7.2.1, 2.7.2.15 | OCT59_014515 [GLOIN_2v1472812] | -
r0021_c0: formate tetrahydrofolate ligase adp forming | tetrahydrofolate + atp + formate + h_plus ⇌ phosphate + 10_formyltetrahydrofolate + adp | cytoplasm | 6.3.4.3 | OCT59_005556 [GLOIN_2v1687527] | -
r0132_c0: s lactoylglutathione hydrolase | r s lactoylglutathione + h2o ⇌ gsh + d_lactate + h_plus | cytoplasm | 3.1.2.6 | OCT59_008819 [GLOIN_2v1578529] | -
r0135_c0: pyruvate carboxy lyase acetaldehyde forming | pyruvate + h_plus ⇌ acetaldehyde + co2 | cytoplasm | 4.1.1.1 | OCT59_014553 [GLOIN_2v1491454] | -
r0136_c0: 2 deoxy d ribose 5 phosphate acetaldehyde lyase d glyceraldehyde 3 phosphate forming | deoxyribose 5 phosphate ⇌ glyceraldehyde 3 phosphate + acetaldehyde | cytoplasm | 4.1.2.4 | OCT59_016348 [GLOIN_2v1514824] | -
r0024_c0: d glyceraldehyde 3 phosphate aldose ketose isomerase | glycerone_phosphate ⇌ glyceraldehyde 3 phosphate | cytoplasm | 5.3.1.1 | OCT59_010377 [GLOIN_2v1775872] or OCT59_010377 [GLOIN_2v1775872] | -
r0142_c0: d glyceraldehyde 3 phosphate nad plus oxidoreductase phosphorylating | 1 3 bisphospho d glycerate + nadh + h_plus ⇌ nad + glyceraldehyde 3 phosphate + phosphate | cytoplasm | 1.2.1.12, 1.2.1.59 | OCT59_021683 [GLOIN_2v1486430] or OCT59_005551 [GLOIN_2v1687435] | -
r0170_c0: sedoheptulose 7 phosphate d glyceraldehyde 3 phosphate glyceronetransferase | glyceraldehyde 3 phosphate + sedoheptulose 7 phosphate ⇌ d erythrose 4 phosphate + d fructose 6 phosphate | cytoplasm | 2.2.1.2 | OCT59_004496 [GLOIN_2v1604955] | -
r0033_c0: d glucose 6 phosphate aldose ketose isomerase | d glucose 6 phosphate ⇌ d fructose 6 phosphate | cytoplasm | 5.3.1.9 | OCT59_007257 [GLOIN_2v1774487] | -
r0063_c0: atp d fructose 6 phosphate 2 phosphotransferase | atp + d fructose 6 phosphate → d fructose 2 6 bisphosphate + adp | cytoplasm | 2.7.1.105 | OCT59_020654 [GLOIN_2v1742173] or OCT59_016704 [GLOIN_2v1554756] | -
r0285_c0: beta d fructose 2 6 bisphosphate 2 phosphohydrolase | d fructose 2 6 bisphosphate + h2o → phosphate + d fructose 6 phosphate | cytoplasm | 3.1.3.46 | OCT59_016704 [GLOIN_2v1554756] | -
r0175_c0: atp d fructose 6 phosphate 1 phosphotransferase | atp + d fructose 6 phosphate → d fructose 1 6 bisphosphate + adp | cytoplasm | 2.7.1.11 | OCT59_018093 [GLOIN_2v1618617] | -
r0268_c0: d fructose 1 6 bisphosphate 1 phosphohydrolase | d fructose 1 6 bisphosphate + h2o → phosphate + d fructose 6 phosphate | cytoplasm | 3.1.3.11 | OCT59_027287 [GLOIN_2v1548848] | -
r0252_c0: d mannose 6 phosphate aldose ketose isomerase | d mannose 6 phosphate ⇌ d fructose 6 phosphate | cytoplasm | 5.3.1.8 | OCT59_022945 [GLOIN_2v1753072] | -
r0443_c0: d fructose 6 phosphate d erythrose 4 phosphate lyase | phosphate + d fructose 6 phosphate → d erythrose 4 phosphate + acetylphosphate + h2o | cytoplasm | 4.1.2.22 | OCT59_018770 [GLOIN_2v1537931] | -
r0284_c0: d fructose 1 6 bisphosphate d glyceraldehyde 3 phosphate lyase glycerone phosphate forming | glyceraldehyde 3 phosphate + glycerone_phosphate + h_plus ⇌ d fructose 1 6 bisphosphate | cytoplasm | 4.1.2.13 | OCT59_011091 [GLOIN_2v1661458] | -
r0176_c0: d xylulose 5 phosphate formaldehyde glycolaldehydetransferase | glyceraldehyde 3 phosphate + glycerone + h_plus ⇌ d xylulose 5 phosphate + formaldehyde | cytoplasm | 2.2.1.3 | OCT59_009563 [GLOIN_2v1560646] | -
r0162_c0: atp d xylulose 5 phosphotransferase | d_xylulose + atp ⇌ d xylulose 5 phosphate + adp | cytoplasm | 2.7.1.17 | OCT59_021855 [GLOIN_2v1707325] | -
r0226_c0: sedoheptulose 7 phosphate d glyceraldehyde 3 phosphate glycolaldehyde transferase | d xylulose 5 phosphate + ribose 5 phosphate ⇌ glyceraldehyde 3 phosphate + sedoheptulose 7 phosphate | cytoplasm | 2.2.1.1 | OCT59_018770 [GLOIN_2v1537931] or OCT59_009563 [GLOIN_2v1560646] or OCT59_009563 [GLOIN_2v1560646] | -
r0404_c0: nad dependent glyceraldehyde 3 phosphate dehydrogenaseinferred | nad + glyceraldehyde 3 phosphate + h2o → nadh + 3 phospho d glycerate + h_plus | cytoplasm | 1.2.1.3 | OCT59_001963 [GLOIN_2v1575015] | -
r0601_c0: 2 3 bisphosphoglycerate independent phosphoglycerate mutase | 2 phospho d glycerate ⇌ 3 phospho d glycerate | cytoplasm | 5.4.2.12 | OCT59_008773 [GLOIN_2v1578297] | -
r0610_c0: atp 3 phospho d glycerate 1 phosphotransferase | 3 phospho d glycerate + atp ⇌ 1 3 bisphospho d glycerate + adp | cytoplasm | 2.7.2.3 | OCT59_010406 [GLOIN_2v1616354] | -
r0149_c0: atp 2 deoxy d ribose 5 phosphotransferase | deoxyribose 5 phosphate + adp + h_plus ⇌ thyminose + atp | cytoplasm | 2.7.1.15 | OCT59_001934 [GLOIN_2v1575221] | -
r0168_c0: utp alpha d glucose 1 phosphate uridylyltransferase | utp + glucose 1 phosphate + h_plus ⇌ udp_glucose + ppi | cytoplasm | 2.7.7.9 | OCT59_025690 [GLOIN_2v1761633] or OCT59_025690 [GLOIN_2v1761633] or OCT59_025690 [GLOIN_2v1761633] | -
r0016_c0: udp glucose d glucose 6 phosphate 1 alpha d glucosyltransferase | udp_glucose + d glucose 6 phosphate ⇌ udp + trehalose 6 phosphate | cytoplasm | 2.4.1.15 | OCT59_007521 [GLOIN_2v1582750] | -
r0201_c0: trehalose 6 phosphate phosphohydrolase | h2o + trehalose 6 phosphate + h_plus ⇌ phosphate + trehalose | cytoplasm | 3.1.3.12 | OCT59_018328 [GLOIN_2v1603843] | -
r0448_c0: neutral trehalase | trehalose + h2o → 2 d_glucose | cytoplasm | 3.2.1.28 | OCT59_027615 [GLOIN_2v1481132] | -
r0364_c0: lactose galactohydrolase | alpha d lactose + h2o ⇌ galactose + d_glucose | cytoplasm | 3.2.1.108, 3.2.1.23 | OCT59_010394 [GLOIN_2v1616173] | -
r0400_c0: atp d galactose 1 phosphotransferase | atp + galactose ⇌ d galactose 1 phosphate + adp + h_plus | cytoplasm | 2.7.1.6 | OCT59_025826 [GLOIN_2v1706869] | -
r0133_c0: udp glucose alpha d galactose 1 phosphate uridylyltransferase | d galactose 1 phosphate + udp_glucose ⇌ udp_galactose + glucose 1 phosphate | cytoplasm | 2.7.7.12 | OCT59_015405 [GLOIN_2v1470206] | -
r0236_c0: udp glucose 4 epimerase | udp_galactose ⇌ udp_glucose | cytoplasm | 5.1.3.2 | OCT59_014598 [GLOIN_2v1490915] | -
r0246_c0: glycogen synthase | udp_glucose → 1 4 alpha d glucan + udp | cytoplasm | 2.4.1.11 | OCT59_005767 [GLOIN_2v1630319] or OCT59_018768 [GLOIN_2v1537952] | -
r0850_c0: 1 4 alpha glucan branching enzyme | 1 4 alpha d glucan → glycogen | cytoplasm | 2.4.1.18 | OCT59_012234 [GLOIN_2v1817213] | -
r0926_c0: alpha glucan phosphorylase | 1 4 alpha d glucan + phosphate → glucose 1 phosphate + h_plus | cytoplasm | 2.4.1.1 | OCT59_010931 [GLOIN_2v1715157] | -
r0299_c0: alpha d glucose 1 phosphate 1 6 phosphomutase | glucose 1 phosphate ⇌ d glucose 6 phosphate | cytoplasm | 5.4.2.2, 5.4.2.5 | OCT59_026427 [GLOIN_2v1517748] or OCT59_030114 [GLOIN_2v1630854] | -
r0439_c0: d glucose 6 phosphate nadp plus 1 oxidoreductase | nadp + d glucose 6 phosphate → 6 phospho d glucono 1 5 lactone + nadph + h_plus | cytoplasm | 1.1.1.49 | OCT59_022382 [GLOIN_2v1678118] | -
r0975_c0: 6 phosphogluconolactonase | 6 phospho d glucono 1 5 lactone + h2o → 6 phospho d gluconate | cytoplasm | 3.1.1.31 | OCT59_019800 [GLOIN_2v1603226] | -
r0241_c0: phosphogluconate dehydrogenase | 6 phospho d gluconate + nadp ⇌ d ribulose 5 phosphate + co2 + nadph | cytoplasm | 1.1.1.44 | OCT59_008886 [GLOIN_2v1496175] | -
r0244_c0: d ribulose 5 phosphate 3 epimerase | d ribulose 5 phosphate ⇌ d xylulose 5 phosphate | cytoplasm | 5.1.3.1 | OCT59_010680 [GLOIN_2v1497191] | -
r0334_c0: d ribose 5 phosphate aldose ketose isomerase | ribose 5 phosphate + h_plus ⇌ d ribulose 5 phosphate | cytoplasm | 5.3.1.6 | OCT59_010768 [GLOIN_2v1585890] | -
r0248_c0: gtp alpha d mannose 1 phosphate guanylyltransferase | gtp + d mannose 1 phosphate + h_plus ⇌ ppi + gdp_mannose | cytoplasm | 2.7.7.13 | OCT59_013226 [GLOIN_2v1858186] | -
r0275_c0: s lactate nad plus oxidoreductase | nad + l_lactate ⇌ pyruvate + nadh + h_plus | cytoplasm | 1.1.1.27 | OCT59_007485 [GLOIN_2v1449545] | -
r0239_c0: pyruvate carboxylase | pyruvate + co2 + atp + h2o → phosphate + oxaloacetate + adp + h_plus | cytoplasm | 6.4.1.1 | OCT59_029634 [GLOIN_2v1872853] | -
r0494_c0: phosphoenolpyruvate carboxykinase | oxaloacetate + atp + h_plus → phosphoenolpyruvate + co2 + adp | cytoplasm | 4.1.1.49 | OCT59_010805 [GLOIN_2v1585500] | -
r0121_c0: 2 phospho d glycerate hydro lyase phosphoenolpyruvate forming | phosphoenolpyruvate + h2o ⇌ 2 phospho d glycerate | cytoplasm | 4.2.1.11 | OCT59_018788 [GLOIN_2v1689409] | -
r0134_c0: pyruvate kinase | phosphoenolpyruvate + adp → pyruvate + atp | cytoplasm | 2.7.1.40 | OCT59_017632 [GLOIN_2v1542350] | -
r0976_c0: 2 oxopropanal nadp plus oxidoreductase | 2_oxopropanal + nadp + h2o ⇌ pyruvate + nadph + 2 h_plus | cytoplasm | 1.2.1.49 | OCT59_001963 [GLOIN_2v1575015] | -
r0389_c0: d glucitol nad plus 2 oxidoreductase | nad + sorbitol ⇌ nadh + h_plus + d_fructose | cytoplasm | 1.1.1.14 | OCT59_014550 [GLOIN_2v1491493] | -
r0405_c0: glycolaldehyde nad plus oxidoreductase | nad + glycolaldehyde + h2o ⇌ glycolate + nadh + 2 h_plus | cytoplasm | 1.2.1.21 | OCT59_023219 [GLOIN_2v1524932] | -
r1053_c0: glycolate reductase nadp | glycolate + nadp → glyoxalate + nadph + h_plus | cytoplasm | 1.1.1.26 | OCT59_021581 [GLOIN_2v1683739] or OCT59_021579 [GLOIN_2v1683607] or OCT59_022407 [GLOIN_2v1647443] | -
r0422_c0: l sorbitol dehydrogenase l sorbose producing | nad + d_gulitol ⇌ nadh + h_plus + l_sorbose | cytoplasm | 1.1.1.14 | OCT59_011177 [GLOIN_2v1540031] | -
r0428_c0: d arabinose nad plus 1 oxidoreductase | nad + d_arabinose ⇌ nadh + h_plus + d arabinono 1 4 lactone | cytoplasm | 1.1.1.116 | OCT59_005402 [GLOIN_2v1679462] | -
r0820_c0: d xylose reductase | nadph + h_plus + d_xylose ⇌ nadp + d_xylitol | cytoplasm | 1.1.1.21, 1.1.1.307 | OCT59_013315 [GLOIN_2v1709385] | -
r0821_c0: xylitol reductase | nadp + d_xylitol ⇌ d_xylulose + nadph + h_plus | cytoplasm | 1.1.1.9 | OCT59_002589 [GLOIN_2v1594477] | -
r1539_c0: atp citrate lyase | citrate + atp + coa + h_plus → phosphate + oxaloacetate + acetyl_coa + adp | cytoplasm | 2.3.3.8 | OCT59_022422 [GLOIN_2v1779411] | -
r0608_c0: d arabinono 1 4 lactone oxidase | o2 + d arabinono 1 4 lactone → h2o2 + h_plus + dehydro d arabinono 1 4 lactone | cytoplasm | 1.1.3.37 | OCT59_023130 [GLOIN_2v1495829] | -
r0017_c0: fructokinase | atp + d_fructose → adp + d fructose 6 phosphate + h_plus | cytoplasm | 2.7.1.4 | OCT59_006553 [GLOIN_2v1664607] | -
r0931_c0: 1 3 beta glucan synthase | udp_glucose → udp + 1 3 beta glucan | cytoplasm | 2.4.1.34 | OCT59_002016 [GLOIN_2v1453695] | -
r1557_c0: udp glucose nad plus 6 oxidoreductase | 2 nad + udp_glucose + h2o → 2 nadh + udp_glucuronate + 3 h_plus | cytoplasm | 1.1.1.22 | OCT59_010868 [GLOIN_2v1642255] | -
r0578_c0: udp glucuronate glucuronohydrolase | udp_glucuronate + h2o → udp + d_glucuronate | cytoplasm | 2.4.1.17 | OCT59_004847 [GLOIN_2v1883683] | -
r0371_c0: atp beta d glucose 6 phosphotransferase | atp + d_glucose → adp + h_plus + d glucose 6 phosphate | cytoplasm | 2.7.1.1, 2.7.1.2 | OCT59_006553 [GLOIN_2v1664607] or OCT59_028286 [GLOIN_2v1718949] | -
r0274_c0: acetaldehyde nad plus oxidoreductase | nad + acetaldehyde + h2o → acetate + nadh + 2 h_plus | cytoplasm | 1.2.1.3, 1.2.1.5 | OCT59_001963 [GLOIN_2v1575015] or OCT59_023219 [GLOIN_2v1524932] | -
r0157_e0: alkaline alpha galactosidase stachyrose | stachyose + h2o → raffinose + galactose | extracellular | 3.2.1.22 | OCT59_013002 [GLOIN_2v1640459] | -
r1530_e0: raffinose galactohydrolase | raffinose + h2o → galactose + sucrose | extracellular | 3.2.1.22 | OCT59_013002 [GLOIN_2v1640459] or OCT59_029353 [GLOIN_2v1885240] | -
r0835_e0: galactose oxidase | o2 + galactose → h2o2 + d galacto hexodialdose | extracellular | 1.1.3.9 | OCT59_029813 [GLOIN_2v1621243] | -
r0183_m0: d lactate ferricytochrome c 2 oxidoreductase m0 | 2 cytochrome c3 plus + d_lactate → pyruvate + 2 cytochrome c2 plus + 2 h_plus | mitochondrion | 1.1.2.4 | OCT59_020620 [GLOIN_2v1611262] | -
r0234_m0: d lactate nad plus oxidoreductase m0 | nad + d_lactate → pyruvate + nadh + h_plus | mitochondrion | 1.1.1.28 | OCT59_020620 [GLOIN_2v1611262] | -
r0286_c0: atp d mannose 6 phosphotransferase | d_mannose + atp → d mannose 6 phosphate + adp + h_plus | cytoplasm | 2.7.1.1, 2.7.1.7 | OCT59_006553 [GLOIN_2v1664607] | -
r0296_c0: d mannose 6 phosphate 1 6 phosphomutase | d mannose 6 phosphate ⇌ d mannose 1 phosphate | cytoplasm | 5.4.2.8 | OCT59_000078 [GLOIN_2v1681803] | -
r0325_c0: maltose glucohydrolase | maltose + h2o → 2 d_glucose | cytoplasm | 3.2.1.20 | OCT59_014268 [GLOIN_2v1688083] | -
r0586_x0: udp glucuronate glucuronohydrolase x0 | h2o + udp_glucuronate ⇌ udp + glucuronate | peroxisome | 2.4.1.17 | OCT59_025594 [GLOIN_2v1743889] | -
r0597_c0: formate nad plus oxidoreductase | nad + formate → nadh + co2 | cytoplasm | 1.17.1.9 | OCT59_021581 [GLOIN_2v1683739] | -
r0614_c0: atp d gluconate 6 phosphotransferase | atp + d_gluconate → 6 phospho d gluconate + adp | cytoplasm | 2.7.1.12 | OCT59_005421 [GLOIN_2v1679725] | -
r0968_x0: isocitrate lyase x0 | isocitrate → succinate + glyoxalate | peroxisome | 4.1.3.1 | OCT59_018795 [GLOIN_2v1689562] | -
r0612_x0: malate synthase x0 | acetyl_coa + h2o + glyoxalate ⇌ l_malate + coa + h_plus | peroxisome | 2.3.3.9 | OCT59_005617 [GLOIN_2v1726292] | -
r0974_x0: malate dehydrogenase x0 | nad + l_malate → nadh + h_plus + oxaloacetate | peroxisome | 1.1.1.37 | OCT59_024871 [GLOIN_2v1558905] | -
r0741_x0: citrate synthase x0 | acetyl_coa + h2o + oxaloacetate → citrate + coa + h_plus | peroxisome | 2.3.3.1 | OCT59_008807 [GLOIN_2v1578488] | -
r1526_r0: d ribose 1 5 phosphomutase | ribose 1 phosphate → ribose 5 phosphate | cytoplasm | 5.4.2.7 | OCT59_030114 [GLOIN_2v1630854] | -
r1527_r0: 2 deoxy d ribose 1 phosphate 1 5 phosphomutase | 2 deoxy d ribofuranose 1 phosphate → deoxyribose 5 phosphate | cytoplasm | 5.4.2.7 | OCT59_030114 [GLOIN_2v1630854] | -
r1554_c0: aconitase | citrate → h2o + cis-aconitate | cytoplasm | 4.2.1.3 | OCT59_017236 [GLOIN_2v1639549] | -
r1555_c0: aconitase | h2o + cis-aconitate ⇌ isocitrate | cytoplasm | 4.2.1.3 | OCT59_017236 [GLOIN_2v1639549] | -
r1090_c0: isocitrate lyase | isocitrate → succinate + glyoxalate | cytoplasm | 4.1.3.1 | OCT59_018795 [GLOIN_2v1689562] | -
r1558_c0: isocitrate nad plus oxidoreductase decarboxylating | isocitrate + nadp → 2_oxoglutarate + co2 + nadph | cytoplasm | 1.1.1.42 | OCT59_021657 [GLOIN_2v1686949] | -
r1556_e0: melibiose galactohydrolase | h2o + melibiose → galactose + d_glucose | extracellular | - | OCT59_013002 [GLOIN_2v1640459] | -
r1559_c0: S 2 hydroxy acid oxidase glycolate x0 | o2 + glycolate → h2o2 + glyoxalate | peroxisome | 1.1.3.15 | OCT59_016581 [GLOIN_2v1508807] | -
r0068_c0: amylomaltase | maltose + amylotriose → maltotetraose + d_glucose | cytoplasm | 2.4.1.25, 2.4.1.8, 3.2.1.20, 4.2.1.131 | OCT59_010389 [GLOIN_2v1616079] | -
r0174_c0: maltodextrin phosphorylase | maltotetraose + phosphate → glucose 1 phosphate + amylotriose + h_plus | cytoplasm | 2.4.1.1 | OCT59_010931 [GLOIN_2v1715157] | -